Organism: Saccharum spontaneum
Source: MapMan bin assignment (PLAZA 5.0)

Genes assigned to this bin (20):
Sspon.01G0027400-1A, Sspon.01G0027400-2B, Sspon.01G0027400-3C, Sspon.01G0027400-4D, Sspon.05G0010440-1A, Sspon.05G0010440-1P, Sspon.05G0010440-2C, Sspon.05G0010440-3D, Sspon.05G0010460-1A, Sspon.05G0010500-1A, Sspon.05G0010500-2B, Sspon.05G0010500-3C, Sspon.05G0010500-4D, Sspon.06G0021350-1B, Sspon.06G0021350-2C, Sspon.06G0021350-3D, Sspon.07G0015110-1A, Sspon.07G0015110-2B, Sspon.07G0015110-3C, Sspon.07G0015110-4D

MapMan bin: Amino acid metabolism > biosynthesis > glutamate family > glutamate-derived amino acids > gamma-aminobutyrate (GABA) > glutamate decarboxylase
Identifier: 4.1.1.1.3.1
Parent bin: Amino acid metabolism > biosynthesis > glutamate family > glutamate-derived amino acids > gamma-aminobutyrate (GABA)
